Cytoskeleton organisation > microtubular network > microtubule Tubulin heterodimer formation > Augmin gamma-Tubulin Ring Complex recruiting complex
Brachypodium distachyon, MapMan bin assignment (PLAZA 5.0)

Identifier: 20.1.2.2
Parent bin: Cytoskeleton organisation > microtubular network > microtubule Tubulin heterodimer formation
Child terms with annotated genes: Cytoskeleton organisation > microtubular network > microtubule Tubulin heterodimer formation > Augmin gamma-Tubulin Ring Complex recruiting complex > component AUG1 (1); Cytoskeleton organisation > microtubular network > microtubule Tubulin heterodimer formation > Augmin gamma-Tubulin Ring Complex recruiting complex > accessory component GIP1 (1); Cytoskeleton organisation > microtubular network > microtubule Tubulin heterodimer formation > Augmin gamma-Tubulin Ring Complex recruiting complex > component AUG2 (1); Cytoskeleton organisation > microtubular network > microtubule Tubulin heterodimer formation > Augmin gamma-Tubulin Ring Complex recruiting complex > component AUG3 (2); Cytoskeleton organisation > microtubular network > microtubule Tubulin heterodimer formation > Augmin gamma-Tubulin Ring Complex recruiting complex > component AUG4 (1); Cytoskeleton organisation > microtubular network > microtubule Tubulin heterodimer formation > Augmin gamma-Tubulin Ring Complex recruiting complex > component AUG5 (1); Cytoskeleton organisation > microtubular network > microtubule Tubulin heterodimer formation > Augmin gamma-Tubulin Ring Complex recruiting complex > component AUG6 (1); Cytoskeleton organisation > microtubular network > microtubule Tubulin heterodimer formation > Augmin gamma-Tubulin Ring Complex recruiting complex > component AUG7 (1); Cytoskeleton organisation > microtubular network > microtubule Tubulin heterodimer formation > Augmin gamma-Tubulin Ring Complex recruiting complex > component AUG8 (1)

Cytoskeleton organisation > microtubular network > microtubule Tubulin heterodimer formation > Augmin gamma-Tubulin Ring Complex recruiting complex > component AUG1 (1):
- LOC100822348 (AUGMIN subunit 1)

Cytoskeleton organisation > microtubular network > microtubule Tubulin heterodimer formation > Augmin gamma-Tubulin Ring Complex recruiting complex > accessory component GIP1 (1):
Bradi1g03461

Cytoskeleton organisation > microtubular network > microtubule Tubulin heterodimer formation > Augmin gamma-Tubulin Ring Complex recruiting complex > component AUG2 (1):
- LOC100829114 (AUGMIN subunit 2)

Cytoskeleton organisation > microtubular network > microtubule Tubulin heterodimer formation > Augmin gamma-Tubulin Ring Complex recruiting complex > component AUG3 (2):
LOC100826935, LOC100822416

Cytoskeleton organisation > microtubular network > microtubule Tubulin heterodimer formation > Augmin gamma-Tubulin Ring Complex recruiting complex > component AUG4 (1):
LOC100821831

Cytoskeleton organisation > microtubular network > microtubule Tubulin heterodimer formation > Augmin gamma-Tubulin Ring Complex recruiting complex > component AUG5 (1):
LOC100824025

Cytoskeleton organisation > microtubular network > microtubule Tubulin heterodimer formation > Augmin gamma-Tubulin Ring Complex recruiting complex > component AUG6 (1):
- LOC100844023 (AUGMIN subunit 6)

Cytoskeleton organisation > microtubular network > microtubule Tubulin heterodimer formation > Augmin gamma-Tubulin Ring Complex recruiting complex > component AUG7 (1):
LOC100827455

Cytoskeleton organisation > microtubular network > microtubule Tubulin heterodimer formation > Augmin gamma-Tubulin Ring Complex recruiting complex > component AUG8 (1):
LOC100844119
